RNA biosynthesis > organelle machinery
Chlamydomonas reinhardtii, MapMan bin assignment (PLAZA 5.0)

Identifier: 15.6
Parent bin: RNA biosynthesis
Child terms with annotated genes: RNA biosynthesis > organelle machinery > RNA polymerase activities (9); RNA biosynthesis > organelle machinery > transcriptional regulation (11)

RNA biosynthesis > organelle machinery > RNA polymerase activities (9):
- CHLRE_09g393800v5 (uncharacterized protein)
- CHLRE_06g284550v5 (uncharacterized protein)
- CHLRE_19g750397v5 (uncharacterized protein)
- CHLRE_02g142800v5 (uncharacterized protein)
- CHLRE_14g630871v5 (uncharacterized protein)
- CHLRE_05g234652v5 (uncharacterized protein)
- CHLRE_16g692901v5 (uncharacterized protein)
- CHLRE_02g075600v5 (uncharacterized protein)
- CHLRE_12g519900v5 (uncharacterized protein)

RNA biosynthesis > organelle machinery > transcriptional regulation (11):
CHLRE_01g038300v5 CHLRE_03g193400v5 CHLRE_03g194950v5 CHLRE_09g408051v5 CHLRE_10g427000v5 CHLRE_10g445100v5 CHLRE_12g542500v5 CHLRE_12g560750v5 CHLRE_14g611200v5 CHLRE_16g651550v5 CHLRE_16g651650v5
